Organism: Triticum turgidum
Source: MapMan bin assignment (PLAZA 5.0)

Genes assigned to this bin (20):
TRITD3Av1G257620, TRITD3Av1G257650, TRITD3Av1G257670, TRITD3Bv1G022050, TRITD3Bv1G250450, TRITD3Bv1G251030, TRITD4Bv1G189070, TRITD4Bv1G205260, TRITD4Bv1G205360, TRITD4Bv1G205720, TRITD4Bv1G205800, TRITD5Av1G150150, TRITD5Av1G256740, TRITD5Av1G256980, TRITD5Bv1G139170, TRITD6Av1G065560, TRITD6Av1G202880, TRITD6Bv1G030580, TRITD6Bv1G070300, TRITD6Bv1G197750

MapMan bin: Chromatin organisation > DNA methylation > RNA-directed DNA methylation (RdDM) pathway > de novo DNA methylase (DRM)
Identifier: 12.5.1.11
Parent bin: Chromatin organisation > DNA methylation > RNA-directed DNA methylation (RdDM) pathway
